Organism: Microlunatus flavus. Proteins placed by automatic annotation (unreviewed entries).

Sub-pathway: sulfite from sulfate
Step 2 of 3: adenylyl-sulfate kinase (EC 2.7.1.25). Genes: cysC (SAMN05421756_103589, A0A1H9GD34)
  adenosine 5'-phosphosulfate + ATP = 3'-phosphoadenylyl sulfate + ADP + H(+) [RHEA:24152]

Pathway: hydrogen sulfide biosynthesis (sulfur metabolism) in Microlunatus flavus.
